Phytohormone action > signalling peptides > NCRP (non-cysteine-rich-peptide) category > PNP-peptide activity
Trifolium pratense, MapMan bin assignment (PLAZA 5.0)

Identifier: 11.10.1.12
Parent bin: Phytohormone action > signalling peptides > NCRP (non-cysteine-rich-peptide) category
Child terms with annotated genes: Phytohormone action > signalling peptides > NCRP (non-cysteine-rich-peptide) category > PNP-peptide activity > PNP precursor polypeptide (2); Phytohormone action > signalling peptides > NCRP (non-cysteine-rich-peptide) category > PNP-peptide activity > PNP peptide receptor (PNP-R) (2)

Phytohormone action > signalling peptides > NCRP (non-cysteine-rich-peptide) category > PNP-peptide activity > PNP precursor polypeptide (2):
- TPR.G28553
- TPR.G22005

Phytohormone action > signalling peptides > NCRP (non-cysteine-rich-peptide) category > PNP-peptide activity > PNP peptide receptor (PNP-R) (2):
TPR.G28708, TPR.G4085
